EMBL GEMs Paraburkholderia acidipaludis NBRC 101816: Vitamins and Cofactor Biosynthesis
Organism: Paraburkholderia acidipaludis NBRC 101816
3 reactions and 3 genes.
The model file names no subsystems; reactions are grouped by the subsystem or pathway that their identifiers have in BiGG, VMH, KEGG or MetaCyc, so a group may be only a fragment of its pathway.

reaction | equation | compartment | EC | gene rule | PMID
Acyl Carrier Protein Synthase | CoA + H2O => 2 H+ + Pantetheine 4'-phosphate + Adenosine 3',5'-bisphosphate | cytosol | 3.6.1.- | WP_027795315.1 | -
2C-methyl-D-erythritol 2,4 cyclodiphosphate dehydratase | 2-C-methyl-D-erythritol 2,4-cyclodiphosphate + H+ + Ferredoxin (reduced form 4:2) => 1-hydroxy-2-methyl-2-(E)-butenyl 4-diphosphate + H2O + Ferredoxin (oxidized form 4:2) | cytosol | - | WP_043201066.1 | -
5,10-methylenetetrahydrofolate reductase (FADH2) | FADH2 + H+ + 5,10-Methylenetetrahydrofolate => 5-Methyltetrahydrofolate + FAD | cytosol | 1.7.99.5 | WP_043202822.1 | -

Genes: WP_027795315.1, WP_043201066.1, WP_043202822.1